EMBL GEMs Tersicoccus phoenicis DSM 30849: Lipopolysaccharide Biosynthesis / Recycling
Organism: Tersicoccus phoenicis DSM 30849
4 reactions.
The model file names no subsystems; reactions are grouped by the subsystem or pathway that their identifiers have in BiGG, VMH, KEGG or MetaCyc, so a group may be only a fragment of its pathway.

reaction | equation | compartment | EC | gene rule | PMID
OGLT: Galactosyltransferase LPS O antigen biosynthesis | Undecaprenyl phosphate + UDPgalactose -> UMP + Undecaprenyl-diphosphate-galactose | cytosol | - | - | -
ORLT: Rhamnosyl transferase LPS O antigen biosynthesis | DTDP-L-rhamnose + Undecaprenyl-diphosphate-galactose -> DTDP + H+ + Undecaprenyl-diphosphate-galactose-rhamnose | cytosol | - | - | -
OMLT: Mannosyl transferase LPS O antigen biosynthesis | GDP-D-mannose + Undecaprenyl-diphosphate-galactose-rhamnose -> GDP + H+ + Undecaprenyl-diphosphate-galactose-rhamnose-mannose | cytosol | - | - | -
OALT: Abequosyl transferase LPS O antigen biosynthesis | Undecaprenyl-diphosphate-galactose-rhamnose-mannose + CDP-abequose -> CDP + H+ + Undecaprenyl diphosphate galactose-rhamnose-mannose-abequose | cytosol | - | - | -